Ptpn2
Organism: Mus musculus (translated from human by orthology)
Modification: phosphorylation
Evidence: text mining, prediction, high-throughput screens or automatic expansion of pathway diagrams; not curated as such by hand; the effect may be indirect
Protein name: Tyrosine-protein phosphatase non-receptor type 2

Proteins and sites reported downstream:
Csf1r: Tyr807 [NCI-PID; PMID 16705167]
Egfr: Tyr1018 [NCI-PID; PMID 10488121, 11479308, 9488479]; Tyr1069 [NCI-PID; PMID 10488121, 11479308, 9488479]; Tyr1092 [NCI-PID; PMID 10488121, 11479308, 9488479]; Tyr1110 [NCI-PID; PMID 10488121, 11479308, 9488479]; Tyr1172 [NCI-PID; PMID 10488121, 11479308, 9488479]; Tyr1197 [NCI-PID; PMID 10488121, 11479308, 9488479]
Insr: Tyr1345 [NCI-PID; PMID 12612081, 15192089, 15632081]; Tyr1351 [NCI-PID; PMID 12612081, 15192089, 15632081]
Jak3: Tyr976 [NCI-PID; PMID 11909529]; Tyr977 [NCI-PID; PMID 11909529]
Met: Tyr1001 [NCI-PID; PMID 18819921]; Tyr1347 [NCI-PID; PMID 18819921]; Tyr1354 [NCI-PID; PMID 18819921]
Pdgfrb: Tyr578 [NCI-PID; PMID 14966296, 16971512]; Tyr580 [NCI-PID; PMID 14966296, 16971512]; Tyr716 [NCI-PID; PMID 14966296, 16971512]; Tyr739 [NCI-PID; PMID 14966296, 16971512]; Tyr750 [NCI-PID; PMID 14966296, 16971512]; Tyr762 [NCI-PID; PMID 14966296, 16971512]; Tyr774 [NCI-PID; PMID 14966296, 16971512]; Tyr856 [NCI-PID; PMID 14966296, 16971512]; Tyr1008 [NCI-PID; PMID 14966296, 16971512]
Src: Tyr418 [NCI-PID, REACH, Sparser; PMID 15696169, 18948751, 27611995]; Tyr424 [NCI-PID, REACH, Sparser; PMID 15696169, 18948751, 27611995]
Stat1: Ser727 [Reactome]
Stat5a: Tyr694 [NCI-PID; PMID 11773439, 11909529]
Stat5b: Tyr699 [NCI-PID; PMID 11773439]
Stat6: Tyr641 [NCI-PID; PMID 17210636, 18716132]